Organism: Bacteroides reticulotermitis JCM 10512. Proteins placed by automatic annotation (unreviewed entries).

Sub-pathway: (R)-pantoate from 3-methyl-2-oxobutanoate
Step 1 of 2: 3-methyl-2-oxobutanoate hydroxymethyltransferase (EC 2.1.2.11). Genes: panB (JCM10512_1676, W4UR34)
  (6R)-5,10-methylene-5,6,7,8-tetrahydrofolate + 3-methyl-2-oxobutanoate + H2O = 2-dehydropantoate + (6S)-5,6,7,8-tetrahydrofolate [RHEA:11824]
Step 2 of 2: 2-dehydropantoate 2-reductase (EC 1.1.1.169). Genes: JCM10512_1377 (W4UQM6)
  (R)-pantoate + NADP(+) = 2-dehydropantoate + NADPH + H(+) [RHEA:16233]

Sub-pathway: beta-alanine from L-aspartate
Step 1 of 1: aspartate 1-decarboxylase (EC 4.1.1.11). Genes: panD (JCM10512_624, W4UNP8)
  L-aspartate + H(+) = beta-alanine + CO2 [RHEA:19497]

Sub-pathway: (R)-pantothenate from (R)-pantoate and beta-alanine
Step 1 of 1: pantoate--beta-alanine ligase (AMP-forming) (EC 6.3.2.1). Genes: panC (JCM10512_623, W4UNB6)
  (R)-pantoate + beta-alanine + ATP = (R)-pantothenate + AMP + diphosphate + H(+) [RHEA:10912]

Pathway: (R)-pantothenate biosynthesis (cofactor biosynthesis) in Bacteroides reticulotermitis JCM 10512.
